# Steroid degradation - Paracoccus versutus
KEGG pathway pver00984
Organism: Paracoccus versutus (Prokaryotes > Bacteria > Alphaproteobacteria > Paracoccus)
Derived from the reference map by orthology, which does not show that the pathway is active here.
Class: Metabolism > Xenobiotics biodegradation and metabolism

[Reactions]
- (25R)-3-Oxocholest-4-en-26-oyl-CoA <=> (25S)-3-Oxocholest-4-en-26-oyl-CoA (R13462, EC 5.1.99.4). Catalysed by alpha-methylacyl-CoA racemase: E3U25_00330, E3U25_06825, E3U25_08610, E3U25_08825, E3U25_12595.
